Wybutosine-tRNA(Phe) biosynthesis in Rosellinia necatrix

Class: tRNA modification. Proteins placed by automatic annotation (unreviewed entries).

Member: tRNA 4-demethylwyosine synthase (AdoMet-dependent) (EC 4.1.3.44). Genes: SAMD00023353_0101020 (A0A1S7UJU9)
  N(1)-methylguanosine(37) in tRNA(Phe) + pyruvate + S-adenosyl-L-methionine = 4-demethylwyosine(37) in tRNA(Phe) + 5'-deoxyadenosine + L-methionine + CO2 + H2O [RHEA:36347]
Member: tRNA(Phe) [7-(3-amino-3-carboxypropyl)wyosine(37)-O]-methyltransferase (EC 2.1.1.290); tRNA(Phe) {7-[3-amino-3-(methoxycarbonyl)propyl]wyosine(37)-N}-methoxycarbonyltransferase (EC 2.3.1.231). Genes: A0A1W2TUD0
  7-[(3S)-3-amino-3-carboxypropyl]wyosine(37) in tRNA(Phe) + S-adenosyl-L-methionine = 7-[(3S)-(3-amino-3-methoxycarbonyl)propyl]wyosine(37) in tRNA(Phe) + S-adenosyl-L-homocysteine [RHEA:36903]
  7-[(3S)-(3-amino-3-methoxycarbonyl)propyl]wyosine(37) in tRNA(Phe) + S-adenosyl-L-methionine + CO2 = wybutosine(37) in tRNA(Phe) + S-adenosyl-L-homocysteine + 2 H(+) [RHEA:37119]
